L-arginine biosynthesis in Pontibacter lucknowensis

Class: Amino-acid biosynthesis. Proteins placed by automatic annotation (unreviewed entries).

Sub-pathway: N(2)-acetyl-L-ornithine from L-glutamate
Step 2 of 4: acetylglutamate kinase (EC 2.7.2.8). Genes: argB (SAMN05421545_1731, A0A1N6WSV6)
  N-acetyl-L-glutamate + ATP = N-acetyl-L-glutamyl 5-phosphate + ADP [RHEA:14629]
Step 3 of 4: N-acetyl-gamma-glutamyl-phosphate reductase (EC 1.2.1.38). Genes: argC (SAMN05421545_1728, A0A1N6WSL8)
  N-acetyl-L-glutamate 5-semialdehyde + phosphate + NADP(+) = N-acetyl-L-glutamyl 5-phosphate + NADPH + H(+) [RHEA:21588]

Sub-pathway: carbamoyl phosphate from bicarbonate
Step 1 of 1: carbamoyl-phosphate synthase (glutamine-hydrolyzing) (EC 6.3.5.5). Genes: carA (SAMN05421545_0495, A0A1N6TT61)
  hydrogencarbonate + L-glutamine + 2 ATP + H2O = carbamoyl phosphate + L-glutamate + 2 ADP + phosphate + 2 H(+) [RHEA:18633]
  L-glutamine + H2O = L-glutamate + NH4(+) [RHEA:15889]

Sub-pathway: L-arginine from L-ornithine and carbamoyl phosphate
Step 3 of 3: argininosuccinate lyase (EC 4.3.2.1). Genes: argH (SAMN05421545_1733, A0A1N6WSV2)
  2-(N(omega)-L-arginino)succinate = fumarate + L-arginine [RHEA:24020]

Not placed at a step:
Member: N-succinylornithine carbamoyltransferase (EC 2.1.3.11). Genes: argF' (SAMN05421545_1730, A0A1N6WSI0)
  N(2)-succinyl-L-ornithine + carbamoyl phosphate = N(2)-succinyl-L-citrulline + phosphate + H(+) [RHEA:25884]
Other members. Genes: SAMN05421545_1727 (A0A1N6WSB8)
